Fumigatus_GEM (panAsp-GEM): Reactions with no subsystem (part 3 of 7)
Organism: Aspergillus fumigatus
1247 reactions and 870 genes.

reaction | equation | compartment | EC | gene rule | PMID
R979: acyl-ACP:1-acyl-sn-glycerol-3-phosphate 2-O-acyltransferase | Acyl-[acp] [endoplasmic_reticulum] + 2 B00002 [endoplasmic_reticulum] + 2 H2O [endoplasmic_reticulum] + 3 1-acyl-sn-glycerol 3-phosphate [endoplasmic_reticulum] → Acyl-carrier protein [endoplasmic_reticulum] + 3 phosphatidate [endoplasmic_reticulum] | endoplasmic_reticulum | 2.3.1.51 | AFUA_2G14220 or AFUA_6G04860 or AFUA_2G08600 or AFUA_4G08440 | -
R1017: PA phosphatase | H2O [endoplasmic_reticulum] + phosphatidate [endoplasmic_reticulum] → phosphate [endoplasmic_reticulum] + Diacylglycerol [endoplasmic_reticulum] | endoplasmic_reticulum | 3.1.3.4 | AFUA_1G14610 | -
R2558: diacylglycerol acyltransferase | palmitoleoyl-CoA [endoplasmic_reticulum] + 10 B00002 [endoplasmic_reticulum] + 15 H2O [endoplasmic_reticulum] + 4 Diacylglycerol [endoplasmic_reticulum] → coenzyme A [endoplasmic_reticulum] + 6 Triacylglycerol [endoplasmic_reticulum] | endoplasmic_reticulum | 2.3.1.20, 2.3.1.22, 2.3.1.26 | AFUA_2G08380 or AFUA_7G03700 or AFUA_1G06040 | -
R1091: DAG kinase | CTP [endoplasmic_reticulum] + Diacylglycerol [endoplasmic_reticulum] → CDP [endoplasmic_reticulum] + phosphatidate [endoplasmic_reticulum] | endoplasmic_reticulum | 2.7.1.174 | AFUA_3G13270 | -
R2048: ethanolaminephosphotransferase | Diacylglycerol [endoplasmic_reticulum] + CDP-ethanolamine [endoplasmic_reticulum] → CMP [endoplasmic_reticulum] + Phosphatidylethanolamine [endoplasmic_reticulum] | endoplasmic_reticulum | 2.7.8.1, 2.7.8.2 | AFUA_8G04940 or AFUA_3G06650 | -
R922: GPI ethanolamine phosphate transferase 1 | Phosphatidylethanolamine [endoplasmic_reticulum] + (GlcN)1 (Ino(acyl)-P)1 (Man)2 [endoplasmic_reticulum] → 1,2-Diacyl-sn-glycerol [endoplasmic_reticulum] + (GlcN)1 (Ino(acyl)-P)1 (Man)2 (EtN)1 (P)1 [endoplasmic_reticulum] | endoplasmic_reticulum | 2.7.-.- | AFUA_4G03970 | -
R966: 1,2-Diacyl-sn-glycerol acylhydrolase | H2O [endoplasmic_reticulum] + 1,2-Diacyl-sn-glycerol [endoplasmic_reticulum] → 2-Acylglycerol [endoplasmic_reticulum] + fatty acid [endoplasmic_reticulum] | endoplasmic_reticulum | 3.1.1.3 | AFUA_1G09110 or AFUA_7G02040 or AFUA_2G10900 or AFUA_4G08440 | -
R1088: PE methyltransferase | S-adenosyl-L-methionine [endoplasmic_reticulum] + Phosphatidylethanolamine [endoplasmic_reticulum] → S-adenosyl-L-homocysteine [endoplasmic_reticulum] + phosphatidyl-N-methylethanolamine [endoplasmic_reticulum] | endoplasmic_reticulum | 2.1.1.17, 2.1.1.71 | AFUA_1G09050 or AFUA_2G15970 | -
R1089: phosphatidyl-N-methylethanolamine methyltransferase | S-adenosyl-L-methionine [endoplasmic_reticulum] + phosphatidyl-N-methylethanolamine [endoplasmic_reticulum] → Phosphatidyl-N-dimethylethanolamine [endoplasmic_reticulum] + S-adenosyl-L-homocysteine [endoplasmic_reticulum] | endoplasmic_reticulum | 2.1.1.17, 2.1.1.71 | AFUA_1G09050 or AFUA_2G15970 | -
R1090: phosphatidyl-N,N-dimethylethanolamine methyltransferase | S-adenosyl-L-methionine [endoplasmic_reticulum] + Phosphatidyl-N-dimethylethanolamine [endoplasmic_reticulum] → S-adenosyl-L-homocysteine [endoplasmic_reticulum] + phosphatidylcholine [endoplasmic_reticulum] | endoplasmic_reticulum | 2.1.1.17, 2.1.1.71 | AFUA_1G09050 | -
R1026: phosphatidylcholine acylhydrolase | phosphatidylcholine [endoplasmic_reticulum] + 2 H2O [endoplasmic_reticulum] → 2 fatty acid [endoplasmic_reticulum] + sn-glycero-3-phosphocholine [endoplasmic_reticulum] | endoplasmic_reticulum | 3.1.1.5 | AFUA_5G01340 or AFUA_4G03000 or AFUA_5G02930 or AFUA_3G14680 or AFUA_4G08720 | -
R2049: cholinephosphotransferase | CDP-choline [endoplasmic_reticulum] + Diacylglycerol [endoplasmic_reticulum] → CMP [endoplasmic_reticulum] + phosphatidylcholine [endoplasmic_reticulum] | endoplasmic_reticulum | 2.7.8.1, 2.7.8.2 | AFUA_8G04940 or AFUA_3G06650 | -
R1069: Glycerol-3-phosphate acyltransferase | Glycerone phosphate [endoplasmic_reticulum] + 0.4377 Octadecenoyl-[acp] [endoplasmic_reticulum] + 0.2765 Octadecanoyl-[acyl-carrier protein] [endoplasmic_reticulum] + 0.0798 Dodecanoyl-[acyl-carrier protein] [endoplasmic_reticulum] + 0.1052 trans-Tetradec-2-enoyl-[acp] [endoplasmic_reticulum] + 0.0835 Tetradecanoyl-[acp] [endoplasmic_reticulum] + 0.7732 Hexadecanoyl-[acp] [endoplasmic_reticulum] + 1.1351 Linolenoyl-[acp] [endoplasmic_reticulum] + 0.0991 Hexadecadienoic acid-[acp] [endoplasmic_reticulum] + 0.139 Hexadecenoyl-[acp] [endoplasmic_reticulum] + 0.1355 Heptadecanoic acid-[acp] [endoplasmic_reticulum] + 0.0148 Eicosanoic acid-[acp] [endoplasmic_reticulum] → Acyl-carrier protein [endoplasmic_reticulum] + Acylglycerone phosphate [endoplasmic_reticulum] | endoplasmic_reticulum | 2.3.1.15 | AFUA_4G11360 | -
R1082: acyl dhap reductase | NADPH [endoplasmic_reticulum] + Acylglycerone phosphate [endoplasmic_reticulum] → NADP(+) [endoplasmic_reticulum] + 1-acyl-sn-glycerol 3-phosphate [endoplasmic_reticulum] | endoplasmic_reticulum | 1.1.1.101 | AFUA_4G04530 | -
R2992: 1-Palmitoylglycerol-3-phosphate:NADP+ oxidoreductase | Palmitoylglycerone phosphate [endoplasmic_reticulum] + NADPH [endoplasmic_reticulum] ⇌ 1-palmitoylglycerol 3-phosphate [endoplasmic_reticulum] + NADP(+) [endoplasmic_reticulum] | endoplasmic_reticulum | 1.1.1.101 | AFUA_4G04530 | -
R605: Stearoyl-CoA 9-desaturase | Octadecanoyl-[acyl-carrier protein] [endoplasmic_reticulum] + NADH [endoplasmic_reticulum] + oxygen [endoplasmic_reticulum] → Octadecenoyl-[acp] [endoplasmic_reticulum] + 2 H2O [endoplasmic_reticulum] + NAD(+) [endoplasmic_reticulum] | endoplasmic_reticulum | 1.14.19.1 | AFUA_7G05920 | -
R1211: Glyceraldehyde 3-phosphate dehydrogenase (gpdA) | 2 Ferricytochrome b5 [endoplasmic_reticulum] + NADH [endoplasmic_reticulum] ⇌ 2 Ferrocytochrome b5 [endoplasmic_reticulum] + NAD(+) [endoplasmic_reticulum] | endoplasmic_reticulum | 1.2.1.12 | AFUA_2G14060 or AFUA_3G03970 or AFUA_5G10060 | -
R551: C160-CoA 9-desaturase | NADH [endoplasmic_reticulum] + oxygen [endoplasmic_reticulum] + Hexadecanoyl-[acp] [endoplasmic_reticulum] → Hexadecenoyl-[acp] [endoplasmic_reticulum] + 2 H2O [endoplasmic_reticulum] + NAD(+) [endoplasmic_reticulum] | endoplasmic_reticulum | 1.14.19.1 | AFUA_7G05920 | -
R1388: PI synthase | myo-inositol [endoplasmic_reticulum] + CDP-diacylglycerol [endoplasmic_reticulum] → CMP [endoplasmic_reticulum] + 1-phosphatidyl-1D-myo-inositol [endoplasmic_reticulum] | endoplasmic_reticulum | 2.7.8.11 | AFUA_1G15790 | -
R1376: UDP-N-acetyl-D-glucosamine:phosphatidylinositol N-acetyl-D-glucosaminyltransferase | UDP-N-acetyl-D-glucosamine [endoplasmic_reticulum] + 1-phosphatidyl-1D-myo-inositol [endoplasmic_reticulum] ⇌ N-Acetyl-D-glucosaminylphosphatidylinositol [endoplasmic_reticulum] + UDP [endoplasmic_reticulum] | endoplasmic_reticulum | 2.4.1.198 | AFUA_3G13360 and AFUA_5G01810 and AFUA_1G16950 and AFUA_3G07170 and AFUA_3G09860 and AFUA_1G03020 | -
R233: 6'-deoxychalcone 4'-glucosyltransferase | UDP-glucose [endoplasmic_reticulum] + butein [endoplasmic_reticulum] ⇌ UDP [endoplasmic_reticulum] + butein 4'-beta-D-glucoside [endoplasmic_reticulum] | endoplasmic_reticulum | 2.4.1.- | AFUA_2G05340 or AFUA_7G01300 or AFUA_5G06050 or AFUA_5G00250 or AFUA_2G15910 or AFUA_6G04450 or AFUA_5G10760 or AFUA_2G14910 or AFUA_5G12160 or AFUA_4G09130 or AFUA_2G02360 or AFUA_4G11280 or AFUA_1G14140 or AFUA_5G13090 or AFUA_8G02130 or AFUA_4G10750 or AFUA_5G02740 or AFUA_6G11390 or AFUA_2G01170 | -
R968: 1,2-Diacyl-sn-glycerol acylhydrolase | H2O + 1,2-Diacyl-sn-glycerol → 2-Acylglycerol + fatty acid | nucleus | 3.1.1.3 | AFUA_1G09110 or AFUA_7G02040 or AFUA_2G10900 or AFUA_4G08440 | -
R499: 1-Octanol:NAD+ oxidoreductase | octanal + NADH → octanol + NAD(+) | cytoplasm | 1.1.1.1, 1.1.1.73 | AFUA_2G04590 or AFUA_2G01040 or AFUA_5G06240 or AFUA_7G04380 or AFUA_7G01010 | -
R2928: dimethylallyltryptophan synthetase | alpha-Amino-beta-(3-indolyl)-propionic acid + dimethylallyl diphosphate ⇌ 4-Dimethylallyltryptophan + diphosphate | nucleus | 2.5.1.34 | AFUA_2G18040 | -
R2929: dimethylallyltryptophan synthetase | alpha-Amino-beta-(3-indolyl)-propionic acid + dimethylallyl diphosphate ⇌ 4-Dimethylallyltryptophan + diphosphate | mitochondrion | 2.5.1.34 | AFUA_2G18040 | -
R2930: 4-Coumarate:oxygen oxidoreductase | Caffeic acid quinone + Caffeate → oxygen + 2 4-coumarate | cytoplasm | 1.14.18.1 | AFUA_1G17430 or AFUA_4G13780 | -
R2931: 4-Coumarate:oxygen oxidoreductase | Caffeate + Caffeic acid quinone → 2 4-coumarate + oxygen | extracellular | 1.14.18.1 | AFUA_3G01070 | -
R2455: Sphingosine production | sphingosine + FADH2 → sphinganine + FAD | peroxisome | 1.3.99.- | AFUA_7G06510 and AFUA_5G06500 and AFUA_3G01920 and AFUA_6G10880 and AFUA_4G08490 and AFUA_5G09980 and AFUA_2G16630 | -
R2456: Sphingosine production | sphingosine + FADH2 → FAD + sphinganine | cytoplasm | 1.3.99.- | AFUA_7G06510 and AFUA_5G06500 and AFUA_3G01920 and AFUA_6G10880 and AFUA_4G08490 and AFUA_5G09980 and AFUA_2G16630 | -
R2494: Sphingosine hydroxylase/ syringomycin response protein 2 | sphinganine + oxygen + NADPH → phytosphingosine + NADP(+) | cytoplasm | 1.14.13.169 | AFUA_1G16850 | -
R2484: sphingolipid long chain base kinase (phytosphingosine) | phytosphingosine + ATP → phytosphingosine 1-phosphate + ADP | cytoplasm | 2.7.1.91 | AFUA_1G10980 | -
R2642: 2-octaprenyl-3-methyl-6-methoxy-1,4-benzoquinol hydroxylase | sphinganine + oxygen + NADPH → Phytosphingosine(C20) + NADP(+) + H2O | cytoplasm | 1.14.13.- | AFUA_1G16850 | -
R2457: Sphingosine production | sphingosine + FADH2 → sphinganine + FAD | mitochondrion | 1.3.99.- | AFUA_7G06510 and AFUA_5G06500 and AFUA_3G01920 and AFUA_6G10880 and AFUA_4G08490 and AFUA_5G09980 and AFUA_2G16630 | -
R2495: Sphingosine hydroxylase/ syringomycin response protein 2 | sphinganine + oxygen + NADPH → phytosphingosine + NADP(+) | mitochondrion | 1.14.13.169 | AFUA_1G16850 | -
R1485: (NADP^+) L-rhamnofuranose 1-dehydrogenase | L-rhamnofuranose + NADP(+) ⇌ L-rhamnono-1,4-lactone + NADPH | mitochondrion | 1.1.1.378 | AFUA_7G04360 | -
R2331: L-allo-threonine dehydrogenase | L-allothreonine + NADP(+) ⇌ L-2-amino-3-oxobutanoate + NADPH | mitochondrion | 1.1.1.381 | AFUA_5G11240 | -
R2425: flavin reductase | Reduced riboflavin + NADP(+) ⇌ riboflavin + NADPH | mitochondrion | 1.5.1.36 | AFUA_3G00865 or AFUA_8G06080 or AFUA_4G12800 or AFUA_1G15360 | -
R1777: Glucose 6-phosphate 1-dehydrogenase (gsdA) | 3-oxoacyl-[acp] + NADPH ⇌ (3R)-3-Hydroxybutanoyl-[acyl-carrier protein] + NADP(+) | mitochondrion | 1.1.1.49 | AFUA_1G10100 or AFUA_5G01040 or AFUA_7G04980 or AFUA_1G14380 or AFUA_3G10540 or AFUA_2G17560 | -
R1779: Glucose 6-phosphate 1-dehydrogenase (gsdA) | 3-oxopentadecanoyl-[acp] + NADPH ⇌ 3-hydroxypentadecanoyl-[acp] + NADP(+) | mitochondrion | 1.1.1.49 | AFUA_7G04540 or AFUA_1G10100 or AFUA_1G14350 or AFUA_5G12480 | -
R1784: Glucose 6-phosphate 1-dehydrogenase (gsdA) | (3R)-3-Hydroxyacyl-[acyl-carrier protein] + NADP(+) ⇌ 3-oxoacyl-[acp] + NADPH | mitochondrion | 1.1.1.49 | AFUA_8G01550 or AFUA_5G01580 or AFUA_6G11210 or AFUA_4G14010 or AFUA_1G11010 or AFUA_1G17700 or AFUA_5G09150 or AFUA_3G13450 or AFUA_3G09510 | -
R1786: Glucose 6-phosphate 1-dehydrogenase (gsdA) | 3-oxoheptanoyl-[acp] + NADPH ⇌ 3-hydroxyheptanoyl-[acp] + NADP(+) | mitochondrion | 1.1.1.49 | AFUA_7G04540 or AFUA_1G10100 or AFUA_1G14350 or AFUA_5G12480 | -
R620: Squalene monooxygenase | squalene + oxygen + NADP(+) → (S)-2,3-epoxysqualene + NADPH | mitochondrion | 1.14.14.17 | AFUA_5G07770 | -
R1994: Quinate 5-dehydrogenase | Quinate + NADP(+) ⇌ 3-dehydroquinate + NADPH | mitochondrion | 1.1.1.24 | AFUA_3G14790 | -
R1793: Glucose 6-phosphate 1-dehydrogenase (gsdA) | 3-oxoundecanoyl-[acp] + NADPH ⇌ 3-hydroxyundecanoyl-[acp] + NADP(+) | mitochondrion | 1.1.1.49 | AFUA_7G04540 or AFUA_1G10100 or AFUA_1G14350 or AFUA_5G12480 | -
R1795: Glucose 6-phosphate 1-dehydrogenase (gsdA) | 3-oxoheptadecanoyl-[acp] + NADPH ⇌ 3-hydroxyheptadecanoyl-[acp] + NADP(+) | mitochondrion | 1.1.1.49 | AFUA_7G04540 or AFUA_1G10100 or AFUA_1G14350 or AFUA_5G12480 | -
R634: 3-oxoacyl-[acyl-carrier-protein] reductase | 3-Oxotetradecanoyl-[acp] + NADPH ⇌ 3-hydroxymyristoyl-[acp] + NADP(+) | mitochondrion | 1.1.1.100 | AFUA_1G14380 or AFUA_2G17560 or AFUA_3G10540 or AFUA_5G01040 or AFUA_7G04980 | -
R1809: Glucose 6-phosphate 1-dehydrogenase (gsdA) | 3-oxononadecanoyl-[acp] + NADPH ⇌ 3-hydroxynonadecanoyl-[acp] + NADP(+) | mitochondrion | 1.1.1.49 | AFUA_7G04540 or AFUA_1G10100 or AFUA_1G14350 or AFUA_5G12480 | -
R1812: Glucose 6-phosphate 1-dehydrogenase (gsdA) | 3-oxoeicosanoyl-[acp] + NADPH ⇌ 3-hydroxyeicosanoyl-[acp] + NADP(+) | mitochondrion | 1.1.1.49 | AFUA_8G05590 or AFUA_7G04540 or AFUA_1G10100 | -
R1814: Glucose 6-phosphate 1-dehydrogenase (gsdA) | 3-oxononanoyl-[acp] + NADPH ⇌ 3-hydroxynonanoyl-[acp] + NADP(+) | mitochondrion | 1.1.1.49 | AFUA_7G04540 or AFUA_1G10100 or AFUA_1G14350 or AFUA_5G12480 | -
R664: 3-oxoacyl-[acyl-carrier-protein] reductase | 3-Oxododecanoyl-[acp] + NADPH ⇌ 3-hydroxylauroyl-[acp] + NADP(+) | mitochondrion | 1.1.1.100 | AFUA_7G04540 or AFUA_6G08560 or AFUA_1G10100 or AFUA_1G14350 or AFUA_1G17650 or AFUA_5G12480 | -
R1509: Mannitol 2-dehydrogenase (NADP+) | D-mannitol + NADP(+) ⇌ D-fructose + NADPH | mitochondrion | 1.1.1.138 | AFUA_5G09400 or AFUA_2G15430 or AFUA_2G15740 | -
R1451: ITP:D-fructose 6-phosphotransferase | D-fructose + ITP → D-fructose 6-phosphate + IDP | mitochondrion | 2.7.1.1 | AFUA_7G04040 or AFUA_6G03980 or AFUA_2G00450 or AFUA_2G16330 or AFUA_6G02230 or AFUA_2G05910 | -
R1458: dATP:D-fructose 6-phosphotransferase | dATP + D-fructose → dADP + D-fructose 6-phosphate | mitochondrion | 2.7.1.1 | AFUA_7G04040 or AFUA_6G03980 or AFUA_2G00450 or AFUA_2G16330 or AFUA_6G02230 or AFUA_2G05910 | -
R1830: Glucose 6-phosphate 1-dehydrogenase (gsdA) | 3-oxopentanoyl-[acp] + NADPH ⇌ 3-hydroxypentanoyl-[acp] + NADP(+) | mitochondrion | 1.1.1.49 | AFUA_7G04540 or AFUA_1G10100 or AFUA_1G14350 or AFUA_5G12480 | -
R1832: Glucose 6-phosphate 1-dehydrogenase (gsdA) | 3-oxotridecanoyl-[acp] + NADPH ⇌ 3-hydroxytridecanoyl-[acp] + NADP(+) | mitochondrion | 1.1.1.49 | AFUA_7G04540 or AFUA_1G10100 or AFUA_1G14350 or AFUA_5G12480 | -
R705: 3-hydroxyacyl-thioester dehydratase (trans-but-2-enoyl-ACP) | (3R)-3-Hydroxybutanoyl-[acyl-carrier protein] ⇌ But-2-enoyl-[acyl-carrier protein] + H2O | mitochondrion | 4.2.1.- | AFUA_1G06810 | -
R717: enoyl-ACP reductase (butanoyl-ACP) | NADPH + But-2-enoyl-[acyl-carrier protein] → Butyryl-[acp] + NADP(+) | mitochondrion | 1.3.1.104 | AFUA_3G04150 | -
R754: B-ketoacyl-ACP synthase (3-oxo-hexanoyl-ACP) | Malonyl-[acyl-carrier protein] + Butyryl-[acp] → Butyryl-[acp] + CO2 + Acyl-carrier protein | mitochondrion | - | AFUA_2G05760 and AFUA_1G06620 | -
R988: Triacylglycerol lipase | Acyl-carrier protein + 3 Triacylglycerol → 3 Diacylglycerol + Acyl-[acp] + 2 B00002 + 2 H2O | mitochondrion | 3.1.1.3 | AFUA_1G09110 or AFUA_7G02040 or AFUA_2G10900 or AFUA_4G08440 | -
R974: Acyl-CoA:2-acylglycerol O-acyltransferase | 3 2-Acylglycerol + 2 B00002 + 2 H2O + 2,3-Dehydroacyl-CoA ⇌ coenzyme A + 3 1,2-Diacyl-sn-glycerol | mitochondrion | 2.3.1.22 | AFUA_7G03700 | -
R967: 1,2-Diacyl-sn-glycerol acylhydrolase | H2O + 1,2-Diacyl-sn-glycerol → 2-Acylglycerol + fatty acid | mitochondrion | 3.1.1.3 | AFUA_1G09110 or AFUA_7G02040 or AFUA_2G10900 or AFUA_4G08440 | -
R1136: Glycine dehydrogenase | B00002 + glycine + lipoamide ⇌ S-Aminomethyldihydrolipoylprotein + CO2 | mitochondrion | 1.4.4.2 | AFUA_4G03760 | -
R2557: diacylglycerol acyltransferase | palmitoleoyl-CoA + 10 B00002 + 15 H2O + 4 Diacylglycerol → coenzyme A + 6 Triacylglycerol | mitochondrion | 2.3.1.20, 2.3.1.22, 2.3.1.26 | AFUA_2G08380 or AFUA_7G03700 or AFUA_1G06040 | -
R996: Triacylglycerol lipase | Triacylglycerol + H2O → 0.0242 Hexadecenoyl-[acp] + 0.1535 Octadecanoyl-[acyl-carrier protein] + 0.5328 Octadecenoyl-[acp] + 2.4861 Linolenoyl-[acp] + Diacylglycerol + 0.471 Hexadecanoyl-[acp] | mitochondrion | 3.1.1.3 | AFUA_7G02040 or AFUA_1G09110 | -
R991: Triacylglycerol lipase | 3 Diacylglycerol + Acyl-carrier protein → 3 1-monoglycerides + 2 B00002 + 2 H2O + Acyl-[acp] | mitochondrion | 3.1.1.3 | AFUA_1G09110 or AFUA_7G02040 or AFUA_2G10900 or AFUA_4G08440 | -
R678: Type II fatty acid synthase | 3 NADPH + 3 Acyl-[acp] + Malonyl-[acyl-carrier protein] → Decanoyl-[acp] + 3 B00002 + H2O + 3 NADP(+) + 2 CO2 + 3 Acyl-carrier protein | mitochondrion | 1.6.5.3, 1.1.1.100 | AFUA_4G14560 or AFUA_1G06620 or AFUA_2G05760 | -
R618: Malonyl transferase | Acyl-carrier protein + phosphatidylcholine → Lysophosphatidylcholine + acyl-[acp] (for phospholipids) | mitochondrion | 2.3.1.39 | AFUA_2G15540 | -
R1072: Phospholipase A | Acyl-carrier protein + Phosphatidylethanolamine → acyl-[acp] (for phospholipids) + 2-Acyl-sn-glycero-3-phosphoethanolamine | mitochondrion | 3.1.1.4, 3.1.1.32 | AFUA_2G15540 | -
R679: Type II fatty acid synthase | 2 NADPH + 4 Acyl-[acp] + Malonyl-[acyl-carrier protein] → Dodecanoyl-[acyl-carrier protein] + 4 B00002 + 2 NADP(+) + 3 CO2 + 4 Acyl-carrier protein | mitochondrion | 1.6.5.3, 1.1.1.100 | AFUA_4G14560 or AFUA_1G06620 or AFUA_2G05760 | -
R680: Type II fatty acid synthase | H2O + NADPH + 5 Acyl-[acp] + Malonyl-[acyl-carrier protein] → Tetradecanoyl-[acp] + 5 B00002 + NADP(+) + 4 CO2 + 5 Acyl-carrier protein | mitochondrion | 1.6.5.3, 1.1.1.100 | AFUA_4G14560 or AFUA_1G06620 or AFUA_2G05760 | -
R683: Type II fatty acid synthase | 3 NADPH + 5 Acyl-[acp] + 2 Malonyl-[acyl-carrier protein] → 5 B00002 + 3 NADP(+) + 5 CO2 + 6 Acyl-carrier protein + Hexadecanoyl-[acp] | mitochondrion | 1.6.5.3, 1.1.1.100 | AFUA_4G14560 or AFUA_1G06620 or AFUA_2G05760 | -
R686: Type II fatty acid synthase | 6 Acyl-[acp] + H2O + 2 NADPH + 2 Malonyl-[acyl-carrier protein] → 6 B00002 + Octadecanoyl-[acyl-carrier protein] + 2 NADP(+) + 6 CO2 + 7 Acyl-carrier protein | mitochondrion | 1.6.5.3, 1.1.1.100 | AFUA_4G14560 or AFUA_1G06620 or AFUA_2G05760 | -
R688: Type II fatty acid synthase | H2O + NADPH + 6 Acyl-[acp] + 2 Malonyl-[acyl-carrier protein] → Octadecenoyl-[acp] + 6 B00002 + NADP(+) + 6 CO2 + 7 Acyl-carrier protein | mitochondrion | 1.6.5.3, 1.1.1.100 | AFUA_4G14560 or AFUA_1G06620 or AFUA_2G05760 | -
R689: Type II fatty acid synthase | 3 NADPH + 6 Acyl-[acp] + Malonyl-[acyl-carrier protein] → Linolenoyl-[acp] + 6 B00002 + 2 H2O + 3 NADP(+) + 3 CO2 + 6 Acyl-carrier protein | mitochondrion | 1.6.5.3, 1.1.1.100 | AFUA_4G14560 or AFUA_1G06620 or AFUA_2G05760 | -
R1009: Triacylglycerol lipase | Diacylglycerol + H2O → 1-monoglycerides + 0.471 Hexadecanoyl-[acp] + 0.0242 Hexadecenoyl-[acp] + 0.1535 Octadecanoyl-[acyl-carrier protein] + 0.5328 Octadecenoyl-[acp] + 2.4861 Linolenoyl-[acp] | mitochondrion | 3.1.1.3 | AFUA_1G06040 or AFUA_7G03700 or AFUA_2G08380 | -
R2554: TAG lipase | 6 Triacylglycerol → palmitate + 10 B00002 + 14 H2O + 4 Diacylglycerol | mitochondrion | 3.1.1.-, 3.1.1.3 | AFUA_4G04010 or AFUA_8G04210 or AFUA_7G02040 or AFUA_6G06510 or AFUA_4G08440 or AFUA_1G09110 or AFUA_2G10900 | -
R2556: TAG lipase | 6 Triacylglycerol → palmitoleate + 4 Diacylglycerol + 10 B00002 + 14 H2O | mitochondrion | 3.1.1.-, 3.1.1.3 | AFUA_4G04010 or AFUA_8G04210 or AFUA_7G02040 or AFUA_6G06510 or AFUA_4G08440 or AFUA_1G09110 | -
R2643: 2-octaprenyl-3-methyl-6-methoxy-1,4-benzoquinol hydroxylase | sphinganine + oxygen + NADPH → Phytosphingosine(C20) + NADP(+) + H2O | mitochondrion | 1.14.13.- | AFUA_1G16850 | -
R2932: dTDPglucose 4-epimerase | dTDP-alpha-D-glucose ⇌ dTDP-D-galactose | cytoplasm | 5.1.3.2 | AFUA_5G10780 or AFUA_3G07910 or AFUA_4G14090 | -
R2933: dTDPglucose 4-epimerase | dTDP-alpha-D-glucose ⇌ dTDP-D-galactose | mitochondrion | 5.1.3.2 | AFUA_5G10780 or AFUA_3G07910 or AFUA_4G14090 | -
R1037: Plasmenylcholine 2-acylhydrolase | Plasmenylcholine + H2O → 1-(1-alkenyl)-sn-glycero-3-phosphocholine + fatty acid | mitochondrion | 3.1.1.4 | AFUA_2G11970 or AFUA_4G08440 | -
R2935: alpha-L-fucoside fucohydrolase | alpha-L-fucoside + H2O ⇌ 6-Deoxy-L-galactose + Alcohol | extracellular | 3.2.1.51 | AFUA_5G01190 | -
R1235: Fructose-2,6-bisphosphatase | Orthophosphoric monoester + H2O ⇌ Alcohol + phosphate | extracellular | 3.1.3.11 | AFUA_3G00310 or AFUA_5G11500 | -
R771: Procollagen-L-proline,2-oxoglutarate:oxygen oxidoreductase (4-hydroxylating) | Procollagen L-proline + 2-oxoglutarate + oxygen ⇌ Procollagen trans-4-hydroxy-L-proline + succinate + CO2 | extracellular | 1.14.11.2 | AFUA_3G11980 | -
R2936: (3R)-3-Hydroxyacyl-CoA hydro-lyase | (3R)-3-Hydroxyacyl-CoA ⇌ cis-2,3-Dehydroacyl-CoA + H2O | cytoplasm | 4.2.1.17 | AFUA_2G10920 or AFUA_8G01210 | -
R2937: (3R)-3-Hydroxyacyl-CoA hydro-lyase | (3R)-3-Hydroxyacyl-CoA ⇌ cis-2,3-Dehydroacyl-CoA + H2O | mitochondrion | 4.2.1.17 | AFUA_2G10920 or AFUA_8G01210 | -
R2938: 3',5'-Cyclic-nucleotide 5'-nucleotidohydrolase | 3',5'-Cyclic nucleotide + H2O ⇌ Nucleoside 5'-phosphate | nucleus | 3.1.4.17 | AFUA_1G05230 | -
R2939: 3',5'-Cyclic-nucleotide 5'-nucleotidohydrolase | 3',5'-Cyclic nucleotide + H2O ⇌ Nucleoside 5'-phosphate | cytoplasm | 3.1.4.17 | AFUA_1G05230 | -
R2940: alpha-D-Hexose 1-phosphate 1,6-phosphomutase | alpha-D-Hexose 1-phosphate ⇌ alpha-D-Hexose 6-phosphate | cytoplasm | 5.4.2.2 | AFUA_2G02120 or AFUA_3G11830 | -
R2941: alpha-D-Hexose 1-phosphate 1,6-phosphomutase | alpha-D-Hexose 1-phosphate ⇌ alpha-D-Hexose 6-phosphate | mitochondrion | 5.4.2.2 | AFUA_2G02120 or AFUA_3G11830 | -
R2460: beta-D-Galactosyl-1,4-beta-D-glucosylceramide N-acetylhexosaminohydrolase | GA2 + H2O ⇌ N-acetyl-alpha-D-galactosamine + beta-D-Galactosyl-(1->4)-beta-D-glucosyl-(1<->1)-ceramide | cytoplasm | 3.2.1.52 | AFUA_8G04060 or AFUA_2G00640 or AFUA_3G11780 | -
R2943: Trihexosylceramide N-acetylhexosaminohydrolase | alpha-D-Galactosyl-(1->4)-beta-D-galactosyl-(1->4)-beta-D-glucosyl-(1<->1)-ceramide + N-acetyl-alpha-D-galactosamine ⇌ Globoside + H2O | cytoplasm | 3.2.1.52 | AFUA_8G04060 or AFUA_2G00640 or AFUA_3G11780 | -
R49: L-cysteine-S-conjugate aryl-thiol-lyase (deaminating; pyruvate-forming) | RS-CH2-CH(NH3+)COO- + H2O ⇌ Aryl thiol + pyruvate + NH3 | nucleus | 4.4.1.13 | AFUA_7G01590 or AFUA_4G03950 | -
R234: S-(4-methylthiobutylthiohydroximoyl)-L-cysteine 4-methylthiobutylthiohydroximate-lyase (deaminating; pyruvate-forming) | S-(4-methylthiobutylhydroximoyl)-L-cysteine + H2O ⇌ 4-methylthiobutylhydroximate + pyruvate + NH3 | nucleus | 4.4.1.13 | AFUA_7G01590 or AFUA_4G03950 | -
R236: S-(phenylacetothiohydroximoyl)-L-cysteine phenylacetothiohydroximate-lyase (deaminating; pyruvate-forming) | S-(phenylacetothiohydroximoyl)-L-cysteine + H2O ⇌ phenylacetothiohydroximate + pyruvate + NH3 | nucleus | 4.4.1.13 | AFUA_7G01590 or AFUA_4G03950 | -
R857: alkyl-thiohydroximate C-S lyase | S-5-methylthiopentylhydroximoyl-L-cysteine + H2O ⇌ 5-methylthiopentylhydroximate + pyruvate + NH3 | nucleus | 4.4.1.13 | AFUA_7G01590 or AFUA_4G03950 | -
R865: (S)-2-haloacid halidohydrolase | (S)-2-Haloacid + H2O ⇌ (R)-2-Hydroxyacid + HX | cytoplasm | 3.8.1.2, 3.8.1.10 | AFUA_8G05870 or AFUA_5G14640 or AFUA_2G07750 | -
R894: dolichyl-beta-D-mannosyl-phosphate:protein-serine O-D-mannosyltransferase | Protein serine + Dolichyl phosphate D-mannose ⇌ Dolichyl phosphate + O-D-Mannosylprotein | cytoplasm | 2.4.1.109 | AFUA_1G07690 or AFUA_8G04500 or AFUA_3G06450 | -
R867: S-(2-Hydroxyacyl)glutathione hydrolase | S-(2-hydroxyacyl)glutathione + H2O ⇌ 2-Hydroxy carboxylate + glutathione | cytoplasm | 3.1.2.6 | AFUA_5G12840 | -
R2761: glutathione transferase | 1-chloro-2,4-dinitrobenzene + glutathione ⇌ chloride + 2,4-dinitrophenyl-S-glutathione | cytoplasm | 2.5.1.18 | AFUA_7G05500 or AFUA_4G14530 or AFUA_3G10830 or AFUA_8G02500 or AFUA_1G17010 or AFUA_6G00760 | -
R874: R-sulfate-ester:glutathione R-transferase | Ester sulfate + glutathione ⇌ sulfate + R-S-Glutathione | cytoplasm | 2.5.1.18 | AFUA_7G05500 or AFUA_4G14530 or AFUA_3G10830 or AFUA_8G02500 or AFUA_1G17010 or AFUA_6G00760 | -
R460: sulfate adenylyltransferase (ADP) | ADP + sulfate ⇌ phosphate + 5'-adenylyl sulfate | cytoplasm | 2.7.7.5 | AFUA_8G05000 | -
R877: glutathione gamma-glutamyl cyclotransferase (5-oxoproline-forming) | glutathione → 5-oxo-L-proline + Cys-Gly | cytoplasm | 4.3.2.7 | AFUA_3G08560 | -
R1349: gamma-glutamyltransferase | hypoglycin A + glutathione ⇌ hypoglycin B + Cys-Gly | cytoplasm | 2.3.2.2 | AFUA_7G04760 or AFUA_4G13580 | -
R2598: g-glutamyltransferase | glutathione + L-alanine → L-gamma-glutamyl-L-alanine + Cys-Gly | cytoplasm | 2.3.2.2, 3.4.19.13 | AFUA_7G04760 or AFUA_4G13580 | -
R886: Glutathione S-transferase | 2 glutathione + RX → glutathione disulfide + 2 HX | cytoplasm | 2.5.1.18 | AFUA_7G05500 or AFUA_4G14530 or AFUA_3G10830 or AFUA_8G02500 or AFUA_1G17010 or AFUA_6G00760 | -
R2945: 3-Phospho-D-erythronate hydro-lyase | Phosphoenol-4-deoxy-3-tetrulosonate + H2O → 3-Phospho-D-erythronate | cytoplasm | 4.2.1.11 | AFUA_6G06770 | -
R895: dolichyl-diphosphooligosaccharide:protein-L-asparagine oligopolysaccharidotransferase | Protein asparagine + dolichyl diphosphooligosaccharide ⇌ Glycoprotein with the oligosaccharide chain attached by N-glycosyl linkage to protein L-asparagine + Dolichyl diphosphate | extracellular | 2.4.99.18 | AFUA_8G04430 or (AFUA_1G03810 and AFUA_2G05790 and AFUA_2G06280 and AFUA_4G08660 and AFUA_5G08970) | -
R896: dolichyl-diphosphooligosaccharide:protein-L-asparagine oligopolysaccharidotransferase | Protein asparagine + dolichyl diphosphooligosaccharide ⇌ Glycoprotein with the oligosaccharide chain attached by N-glycosyl linkage to protein L-asparagine + Dolichyl diphosphate | mitochondrion | 2.4.99.18 | AFUA_8G04430 or (AFUA_1G03810 and AFUA_2G05790 and AFUA_2G06280 and AFUA_4G08660 and AFUA_5G08970) | -
R897: dolichyl-diphosphooligosaccharide:protein-L-asparagine oligopolysaccharidotransferase | Protein asparagine [endoplasmic_reticulum] + dolichyl diphosphooligosaccharide [endoplasmic_reticulum] ⇌ Glycoprotein with the oligosaccharide chain attached by N-glycosyl linkage to protein L-asparagine [endoplasmic_reticulum] + Dolichyl diphosphate [endoplasmic_reticulum] | endoplasmic_reticulum | 2.4.99.18 | AFUA_8G04430 or (AFUA_1G03810 and AFUA_2G05790 and AFUA_2G06280 and AFUA_4G08660 and AFUA_5G08970) | -
R37: 3beta-hydroxysteroid-4alpha-carboxylate 3-dehydrogenase (decarboxylating) | 4alpha-Methyl-5alpha-cholesta-7-en-3beta-ol + 3 NADPH + 3 oxygen → 5alpha-cholest-7-en-3beta-ol + 4 H2O + 3 NADP(+) + CO2 | cytoplasm | 1.1.1.170, 1.1.1.270, 1.14.18.9 | AFUA_4G11500 or AFUA_2G17400 or AFUA_2G01160 or AFUA_8G02440 or AFUA_2G15030 or AFUA_4G04820 | -
R2948: 4,4-dimethyl-5alpha-cholest-7-en-3beta-ol,ferrocytochrome-b5:oxygen oxidoreductase (hydroxylating) | NADH [endoplasmic_reticulum] + oxygen [endoplasmic_reticulum] + 4,4-dimethyl-5alpha-cholest-7-en-3beta-ol [endoplasmic_reticulum] → NAD(+) [endoplasmic_reticulum] + 4beta-hydroxymethyl-4alpha-methyl-5alpha-cholest-7-en-3beta-ol [endoplasmic_reticulum] + H2O [endoplasmic_reticulum] | endoplasmic_reticulum | 1.14.18.9 | AFUA_4G04820 or AFUA_2G01160 or AFUA_8G02440 | -
R133: 4beta-hydroxymethyl-4alpha-methyl-5alpha-cholest-7-en-3beta-ol,ferrocytochrome-b5:oxygen oxidoreductase (hydroxylating) | NADH [endoplasmic_reticulum] + oxygen [endoplasmic_reticulum] + 4beta-hydroxymethyl-4alpha-methyl-5alpha-cholest-7-en-3beta-ol [endoplasmic_reticulum] → 3beta-hydroxy-4beta-methyl-5alpha-cholest-7-ene-4alpha-carbaldehyde [endoplasmic_reticulum] + 2 H2O [endoplasmic_reticulum] + NAD(+) [endoplasmic_reticulum] | endoplasmic_reticulum | 1.14.18.9 | AFUA_4G04820 or AFUA_2G01160 or AFUA_8G02440 | -
R2959: 3beta-hydroxy-4beta-methyl-5alpha-cholest-7-ene-4alpha-carbaldehyde,ferrocytochrome-b5:oxygen oxidoreductase (hydroxylating) | NADH [endoplasmic_reticulum] + oxygen [endoplasmic_reticulum] + 3beta-hydroxy-4beta-methyl-5alpha-cholest-7-ene-4alpha-carbaldehyde [endoplasmic_reticulum] → 3beta-hydroxy-4beta-methyl-5alpha-cholest-7-ene-4alpha-carboxylate [endoplasmic_reticulum] + H2O [endoplasmic_reticulum] + NAD(+) [endoplasmic_reticulum] | endoplasmic_reticulum | 1.14.18.9 | AFUA_4G04820 or AFUA_2G01160 or AFUA_8G02440 | -
R2953: 4alpha-Methylcholesta-8-en-3beta-ol delta7-delta8-isomerase | 4alpha-Methyl-5alpha-cholesta-7-en-3beta-ol [endoplasmic_reticulum] → 4alpha-methyl-cholesta-8-enol [endoplasmic_reticulum] | endoplasmic_reticulum | 5.3.3.5 | AFUA_3G00810 or AFUA_1G15100 | -
R2954: alcohol dehydrogenase | NADH + (25R)-3alpha,7alpha-dihydroxy-5beta-cholestan-26-al → (25R)-5beta-cholestane-3alpha,7alpha,26-triol + NAD(+) | cytoplasm | 1.1.1.1 | AFUA_2G04590 or AFUA_2G01040 or AFUA_5G06240 or AFUA_7G04380 or AFUA_7G01010 | -
R2434: ATP:adenylylsulfate 3'-phosphotransferase | adenosine 5'-phosphoselenate + ATP ⇌ 3'-Phosphoadenosine-5'-phosphoselenate + ADP | mitochondrion | 2.7.1.25 | AFUA_1G10820 | -
R2594: (5-L-glutamyl)-peptide:Se-Methylselenocysteine 5-glutamyltransferase | selenomethylselenocysteine + (5-L-Glutamyl)-peptide ⇌ 5-L-Glutamyl-Se-methylselenocysteine + peptide | cytoplasm | 2.3.2.2 | AFUA_7G04760 or AFUA_4G13580 | -
R2601: (5-L-glutamyl)-peptide:amino-acid 5-glutamyltransferase | Amino acid + (5-L-Glutamyl)-peptide ⇌ peptide + 5-L-Glutamyl amino acid | cytoplasm | 2.3.2.2 | AFUA_7G04760 or AFUA_4G13580 | -
R2437: Se-Adenosylselenohomocysteine hydrolase | Se-Adenosyl-L-selenohomocysteine + H2O ⇌ selenohomocysteine + adenosine | cytoplasm | 3.3.1.1 | AFUA_1G10130 | -
R2281: Purine nucleoside hydrolase | adenosine → D-ribose + adenine | cytoplasm | 3.2.2.1 | AFUA_1G11790 | -
R1733: D-ribose aldose-ketose-isomerase | D-ribose ⇌ D-ribulose | cytoplasm | 5.3.1.20 | - | -
R2282: Purine nucleoside hydrolase | H2O + adenosine → D-ribose + adenine | cytoplasm | 3.2.2.1 | AFUA_1G11790 | -
R520: acyl-CoA:malonyl-CoA C-acyltransferase(decarboxylating, oxoacyl- and enoyl-reducing) | NADH + NADPH + 2 acetyl-CoA + malonyl-CoA → 2 long-chain acyl-CoAs + H2O + NAD(+) + NADP(+) + coenzyme A + CO2 | nucleus | 2.3.1.86 | AFUA_3G04210 and AFUA_3G04220 | -
R2946: 3beta-hydroxy-4beta-methyl-5alpha-cholest-7-ene-4alpha-carboxylate:NAD+ 3-oxidoreductase (decarboxylating) | 3beta-hydroxy-4beta-methyl-5alpha-cholest-7-ene-4alpha-carboxylate + NAD(+) → 4alpha-methyl-5alpha-cholest-7-en-3-one + NADH + CO2 | nucleus | 1.1.1.170 | AFUA_2G17400 or AFUA_2G15030 | -
R1607: protein acetyllysine N-acetyltransferase | Protein N6-acetyl-L-lysine + NAD(+) + H2O → Protein lysine + O-Acetyl-ADP-ribose + nicotinamide | nucleus | 2.3.1.286 | AFUA_1G10540 or AFUA_2G05900 or AFUA_3G00520 or AFUA_4G12120 or AFUA_5G04120 or AFUA_6G09210 | -
R1598: NADH pyrophosphatase | H2O + NAD(+) → nicotinamide mononucleotide + AMP | nucleus | 3.6.1.22 | AFUA_5G03360 | -
R2962: 3beta-hydroxy-4beta-methyl-5alpha-cholest-7-ene-4alpha-carboxylate:NADP+ 3-oxidoreductase (decarboxylating) | 3beta-hydroxy-4beta-methyl-5alpha-cholest-7-ene-4alpha-carboxylate + NADP(+) → 4alpha-methyl-5alpha-cholest-7-en-3-one + NADPH + CO2 | nucleus | 1.1.1.170 | AFUA_2G17400 or AFUA_2G15030 | -
R1762: Phosphogluconate dehydrogenase (decarboxylating) | 6-phospho-D-gluconate + NADP(+) → D-ribulose 5-phosphate + NADPH + CO2 | nucleus | 1.1.1.44 | AFUA_6G08050 or AFUA_6G08730 | -
R1787: Glucose 6-phosphate 1-dehydrogenase (gsdA) | 8-[(1R,2R)-3-oxo-2-{(Z)-pent-2-en-1-yl}cyclopentyl]octanoate + NADP(+) ⇌ 12-oxo-cis-10,15-phytodienoate + NADPH | nucleus | 1.1.1.49 | AFUA_5G14330 | -
R127: 10-formyltetrahydropteroyldiglutamate:L-glutamate gamma-ligase (ADP-forming) | 10-Formyltetrahydrofolylpolyglutamate + ADP + phosphate → ATP + L-glutamate + 10-Formyltetrahydrofolyl L-glutamate | cytoplasm | 6.3.2.17 | AFUA_4G08060 or AFUA_8G04160 or AFUA_6G09440 | -
R128: 10-formyltetrahydropteroyldiglutamate:L-glutamate gamma-ligase (ADP-forming) | 10-Formyltetrahydrofolylpolyglutamate + ADP + phosphate → ATP + L-glutamate + 10-Formyltetrahydrofolyl L-glutamate | mitochondrion | 6.3.2.17 | AFUA_4G08060 or AFUA_8G04160 or AFUA_6G09440 | -
R781: 10-Formyltetrahydrofolate:L-glutamate ligase (ADP-forming) | 10-Formyltetrahydrofolate + ATP + L-glutamate → 10-Formyltetrahydrofolyl L-glutamate + ADP + phosphate | mitochondrion | 6.3.2.12, 6.3.2.17 | AFUA_4G08060 or AFUA_4G06740 or AFUA_8G04160 or AFUA_6G09440 | -
R2663: L-Leucine synthase | 11 (2S)-2-isopropyl-3-oxosuccinate + H2O + 7 L-glutamate ⇌ 7 L-leucine + 14 2-oxoglutarate | mitochondrion | - | - | -
R232: DIMBOA-glucoside dioxygenase | DIBOA-beta-D-glucoside + oxygen + 2-oxoglutarate ⇌ TRIBOA-beta-D-glucoside + CO2 + succinate | mitochondrion | - | AFUA_2G09110 | -
R1261: isocitrate glyoxylate-lyase (succinate-forming) | D-threo-isocitrate ⇌ succinate + glyoxylate | mitochondrion | 4.1.3.1 | AFUA_6G02860 or AFUA_4G13510 | -
R2918: Succinyl-CoA:3-oxo-acid CoA-transferase | a 3-oxo acid + succinyl-CoA ⇌ 3-Oxoacyl-CoA + succinate | mitochondrion | 2.8.3.5 | AFUA_6G12250 or AFUA_3G04030 or AFUA_1G04120 | -
R2398: oxoglutarate dehydrogenase (lipoamide) | 2-oxoglutarate + lipoamide → S(8)-succinyldihydrolipoamide + CO2 | mitochondrion | 1.2.4.2, 1.8.1.4, 2.3.1.61 | AFUA_2G02100 and AFUA_3G05370 and AFUA_4G11650 | -
R2397: oxoglutarate dehydrogenase (dihydrolipoamide S-succinyltransferase) | S(8)-succinyldihydrolipoamide + coenzyme A → succinyl-CoA + dihydrolipoamide | mitochondrion | 1.2.4.2, 1.8.1.4, 2.3.1.61 | AFUA_2G02100 and AFUA_3G05370 and AFUA_4G11650 | -
R2405: succinyl-CoA:acetate CoA transferase | acetate + succinyl-CoA → acetyl-CoA + succinate | mitochondrion | 3.1.2.1 | AFUA_8G05580 | -
R2047: acetyl-CoA:phosphinothricin N-acetyltransferase | phosphinothricin + acetyl-CoA ⇌ L-N-Acetylphosphinothricin + coenzyme A | mitochondrion | 2.3.1.183 | AFUA_2G17520 | -
R2376: Dihydrolipoamide Sacetyltransferase | NAD(+) + coenzyme A + S-acetyldihydrolipoamide ⇌ lipoamide + NADH + acetyl-CoA | mitochondrion | 2.3.1.12 | AFUA_7G05720 | -
R427: L-amino acid N-acyltransferase | L-methionine + acetyl-CoA ⇌ N-alpha-acetyl-L-methionine + coenzyme A | mitochondrion | 2.3.1.1 | AFUA_2G11490 or AFUA_5G08120 | -
R2887: 3-oxoacyl CoA thiolase | 3-(4-hydroxyphenyl)-3-oxo-propionyl-CoA + coenzyme A ⇌ 4-hydroxybenzoyl-CoA + acetyl-CoA | mitochondrion | 2.3.1.16 | AFUA_4G10950 or AFUA_7G04080 | -
R2673: acetyl-CoA¬†C-acyltransferase | propionyl-CoA + acetyl-CoA ⇌ beta-ketovaleryl-CoA + coenzyme A | mitochondrion | 2.3.1.16 | AFUA_4G10950 or AFUA_7G04080 | -
R303: 3-oxoacyl CoA thiolase | 3,22-dioxochol-4-en-24-oyl-CoA + coenzyme A ⇌ 3-oxo-23,24-bisnorchol-4-en-22-oyl-CoA + acetyl-CoA | mitochondrion | 2.3.1.16 | AFUA_4G10950 or AFUA_7G04080 | -
R2891: acetyl-CoA¬†C-acyltransferase | 3-[(3aS,4S,5R,7aS)-5-hydroxy-7a-methyl-1-oxo-octahydro-1H-inden-4-yl]-3-oxopropanoyl-CoA + H2O ⇌ 3-[(3aS,4S,5R,7aS)-5-hydroxy-7a-methyl-1-oxo-octahydro-1H-indene-4-carboxylate + acetyl-CoA | mitochondrion | 2.3.1.16 | AFUA_4G10950 or AFUA_7G04080 | -
R2399: Dihydrolipoamide S-acetyltransferase | S-acetyldihydrolipoamide + coenzyme A ⇌ dihydrolipoamide + acetyl-CoA | mitochondrion | 2.3.1.12 | AFUA_7G05720 | -
R2375: Pyruvate dehydrogenase (lipoamide) | lipoamide + pyruvate → S-acetyldihydrolipoamide + CO2 | mitochondrion | 1.2.4.1 | (AFUA_2G04870 or AFUA_1G06960) and AFUA_3G04170 | -
R2718: Branched chain amino acid aminotransferase | L-valine + 2-oxoglutarate ⇌ L-glutamate + (R)-3-methyl-2-oxobutanoate | mitochondrion | 2.6.1.42 | AFUA_4G06160 or AFUA_2G10420 or AFUA_1G01680 | -
R2667: Branched chain amino acid aminotransferase | 5 L-glutamate + 3 (R)-3-methyl-2-oxobutanoate → 5 L-isoleucine + 9 H2O + 2 2-oxoglutarate | mitochondrion | 2.6.1.42 | AFUA_4G06160 or AFUA_2G10420 or AFUA_1G01680 | -
R1292: Dihydrolipoamide S-succinyltransferase complex | NAD(+) + coenzyme A + 2-oxoglutarate → NADH + CO2 + succinyl-CoA | mitochondrion | 1.2.4.2, 2.3.1.61, 1.8.1.4 | AFUA_2G02100 and AFUA_3G05370 and AFUA_4G11650 | -